Phospholipid biosynthesis in Candidatus Saccharibacteria bacterium GW2011 GWC2 44 17

Genome GCA_001029695.1 (Other_Bacteria); 1 of 8 orthologous groups present.

- PgpB, Membrane-associated phospholipid phosphatase (COG0671; EC 3.1.3.27): UW38_C0001G0115 (AKM79984.1, 233 aa), UW38_C0001G0219 (AKM80084.1, 174 aa)
  a 1,2-diacyl-sn-glycero-3-phospho-(1'-sn-glycero-3'-phosphate) + H2O = a 1,2-diacyl-sn-glycero-3-phospho-(1'-sn-glycerol) + phosphate
Not found in this genome: PlsB (COG2937), PlsC (COG0204), CdsA (COG0575), Cls (COG1502), Psd (COG0688), PgsA (COG0558), PgpA (COG1267)
